A KEGG organism pathway
Organism: Halococcoides cellulosivorans (Prokaryotes > Archaea > Methanobacteriota > Halococcoides)
Derived from the reference map by orthology, which does not show that the pathway is active here.

## Genes
- HARCEL1_01195: 16S ribosomal RNA [K01977]
- HARCEL1_01205: 23S ribosomal RNA [K01980]
- rrf (HARCEL1_01210): 5S ribosomal RNA [K01985]
- HARCEL1_08770: 30S ribosomal protein S3ae [K02984]
- HARCEL1_09415: 30S ribosomal protein S4e [K02987]
- HARCEL1_08265: 30S ribosomal protein S6e [K02991]
- HARCEL1_07615: 30S ribosomal protein S8e [K02995]
- HARCEL1_06910: 30S ribosomal protein S17e [K02962]
- HARCEL1_08520: 30S ribosomal protein S19e [K02966]
- rps24e (HARCEL1_11420): 30S ribosomal protein S24e [K02974]
- HARCEL1_08605: 30S ribosomal protein S27e [K02978]
- HARCEL1_11415: 30S ribosomal protein S27ae [K02977]
- HARCEL1_06270: 30S ribosomal protein S28e [K02979]
- HARCEL1_03395: 30S ribosomal protein S2 [K02967]
- HARCEL1_09385: 30S ribosomal protein S3 [K02982]
- HARCEL1_03345: 30S ribosomal protein S4 [K02986]
- HARCEL1_09455: 30S ribosomal protein S5 [K02988]
- HARCEL1_09285: 30S ribosomal protein S7 [K02992]
- HARCEL1_09430: 30S ribosomal protein S8 [K02994]
- HARCEL1_03375: 30S ribosomal protein S9 [K02996]
- HARCEL1_03740: 30S ribosomal protein S10 [K02946]
- HARCEL1_03350: 30S ribosomal protein S11 [K02948]
- HARCEL1_09280: 30S ribosomal protein S12 [K02950]
- HARCEL1_03340: 30S ribosomal protein S13 [K02952]
- HARCEL1_09425: 30S ribosomal protein S14 [K02954]
- HARCEL1_08785: 30S ribosomal protein S15 [K02956]
- HARCEL1_09400: 30S ribosomal protein S17 [K02961]
- HARCEL1_09375: 30S ribosomal protein S19 [K02965]
- HARCEL1_09360: 50S ribosomal protein L4 [K02930]
- rpl7ae (HARCEL1_06275): 50S ribosomal protein L7ae [K02936]
- HARCEL1_07770: 50S ribosomal protein L16 [K02866]
- HARCEL1_04250: 50S ribosomal protein L15e [K02877]
- HARCEL1_03365: 50S ribosomal protein L18e [K02883]
- HARCEL1_09445: 50S ribosomal protein L19e [K02885]
- HARCEL1_11185: 50S ribosomal protein L21e [K02889]
- HARCEL1_06265: 50S ribosomal protein L24e [K02896]
- HARCEL1_00800: 50S ribosomal protein L31e [K02910]
- HARCEL1_09440: 50S ribosomal protein L32e [K02912]
- HARCEL1_09670: 50S ribosomal protein L37e [K02922]
- HARCEL1_03155: 50S ribosomal protein L37ae [K02921]
- HARCEL1_00805: 50S ribosomal protein L39e [K02924]
- HARCEL1_10345: 50S ribosomal protein L40e [K02927]
- HARCEL1_08600: 50S ribosomal protein L44e [K02929]
- HARCEL1_08835: 50S ribosomal protein L1 [K02863]
- HARCEL1_09370: 50S ribosomal protein L2 [K02886]
- HARCEL1_09355: 50S ribosomal protein L3 [K02906]
- HARCEL1_09420: 50S ribosomal protein L5 [K02931]
- HARCEL1_09435: 50S ribosomal protein L6 [K02933]
- rplJ (HARCEL1_08840): 50S ribosomal protein L10 [K02864]
- HARCEL1_08830: 50S ribosomal protein L11 [K02867]
- HARCEL1_08845: 50S ribosomal protein P1 [K02869]
- HARCEL1_03370: 50S ribosomal protein L13 [K02871]
- HARCEL1_09405: 50S ribosomal protein L14 [K02874]
- HARCEL1_09465: 50S ribosomal protein L15 [K02876]
- HARCEL1_09450: 50S ribosomal protein L18 [K02881]
- HARCEL1_09380: 50S ribosomal protein L22 [K02890]
- HARCEL1_09365: 50S ribosomal protein L23 [K02892]
- HARCEL1_09410: 50S ribosomal protein L24 [K02895]
- rpmC (HARCEL1_09390): 50S ribosomal protein L29 [K02904]
- HARCEL1_09460: 50S ribosomal protein L30 [K02907]

Name of this pathway: Ribosome - Halococcoides cellulosivorans
KEGG pathway harc03010
Class: Genetic Information Processing > Translation
